Chorismate biosynthesis in Vibrio ezurae NBRC 102218

Class: Metabolic intermediate biosynthesis. Proteins placed by automatic annotation (unreviewed entries).

Sub-pathway: chorismate from D-erythrose 4-phosphate and phosphoenolpyruvate
Step 1 of 7: 3-deoxy-7-phosphoheptulonate synthase (EC 2.5.1.54). Genes: aroF (VEZ01S_39_00390, U3ALG0), aroH (VEZ01S_13_00030, U3B0C0), VEZ01S_24_00120 (U3B3S2)
  D-erythrose 4-phosphate + phosphoenolpyruvate + H2O = 7-phospho-2-dehydro-3-deoxy-D-arabino-heptonate + phosphate [RHEA:14717]
Step 2 of 7: 3-dehydroquinate synthase (EC 4.2.3.4). Genes: aroB (VEZ01S_37_01460, U3AKX3)
  7-phospho-2-dehydro-3-deoxy-D-arabino-heptonate = 3-dehydroquinate + phosphate [RHEA:21968]
Step 3 of 7: 3-dehydroquinate dehydratase (EC 4.2.1.10). Genes: aroQ (VEZ01S_45_00550, U3B4Q2)
  3-dehydroquinate = 3-dehydroshikimate + H2O [RHEA:21096]
Step 4 of 7: shikimate dehydrogenase (NADP(+)) (EC 1.1.1.25). Genes: aroE (VEZ01S_51_00280, U3B5C8)
  shikimate + NADP(+) = 3-dehydroshikimate + NADPH + H(+) [RHEA:17737]
Step 5 of 7: shikimate kinase (EC 2.7.1.71). Genes: aroK (VEZ01S_37_01450, U3B3S1)
  shikimate + ATP = 3-phosphoshikimate + ADP + H(+) [RHEA:13121]
Step 6 of 7: 3-phosphoshikimate 1-carboxyvinyltransferase (EC 2.5.1.19). Genes: aroA (VEZ01S_10_00090, U3AHF9)
  3-phosphoshikimate + phosphoenolpyruvate = 5-O-(1-carboxyvinyl)-3-phosphoshikimate + phosphate [RHEA:21256]
Step 7 of 7: chorismate synthase (EC 4.2.3.5). Genes: aroC (VEZ01S_07_00970, U3AYV1)
  5-O-(1-carboxyvinyl)-3-phosphoshikimate = chorismate + phosphate [RHEA:21020]
